Organism: Nocardia pseudobrasiliensis. Proteins placed by automatic annotation (unreviewed entries).

Member: glycerol-3-phosphate dehydrogenase [NAD(P)(+)] (EC 1.1.1.94); glycerol-3-phosphate dehydrogenase (NAD(+)) (EC 1.1.1.8). Genes: gpsA (DFR76_101934, A0A370IIR8)
  sn-glycerol 3-phosphate + NAD(+) = dihydroxyacetone phosphate + NADH + H(+) [RHEA:11092]
  sn-glycerol 3-phosphate + NADP(+) = dihydroxyacetone phosphate + NADPH + H(+) [RHEA:11096]

Pathway: glycerophospholipid metabolism (membrane lipid metabolism) in Nocardia pseudobrasiliensis.
